Triacylglycerol metabolism in Physcomitrium patens

Organism: Physcomitrium patens. PlantSEED functional roles with their genes and reactions; genes were assigned by protein similarity to curated Arabidopsis enzymes.

Glycerol-3-phosphate acyltransferase (EC 2.3.1.15)
  genes: Phpat.011G104300.1, Phpat.007G013400.1
  Glycerol-3-phosphate + Acyl-[acyl-carrier protein] <=> ACP + ACYL-SN-GLYCEROL-3P
  Glycerol-3-phosphate + Palmitoyl-CoA <=> CoA + 1-Palmitoylglycerol 3-phosphate
  Glycerol-3-phosphate + strcoa <=> CoA + 1-octadecanoyl-sn-glycerol 3-phosphate
1-acyl-sn-glycerol-3-phosphate acyltransferase (EC 2.3.1.51)
  genes: Phpat.009G002100.1, Phpat.1Z004200.1, Phpat.006G065700.1, Phpat.005G009200.1, Phpat.011G058900.1, Phpat.011G099600.1, Phpat.002G088100.1, Phpat.005G096100.1
  Acyl-[acyl-carrier protein] + ACYL-SN-GLYCEROL-3P <=> ACP + L-PHOSPHATIDATE
  Palmitoyl-CoA + 1-Palmitoylglycerol 3-phosphate <=> CoA + dipalmitoyl phosphatidate
Phospholipid:diacylglycerol acyltransferase (EC 2.3.1.158)
  genes: Phpat.002G086100.1, Phpat.011G034800.1, Phpat.006G100100.1, Phpat.007G070900.1
  1,2-Diacyl-sn-glycerol + Lecithin <=> 2-Lysophosphatidylcholines + Triacylglycerols
Phosphatidate phosphatase (EC 3.1.3.4)
  genes: Phpat.016G086200.1, Phpat.024G008400.1, Phpat.023G051400.1, Phpat.002G006000.1, Phpat.010G093300.1, Phpat.023G045400.1, Phpat.011G056600.1
  H2O + dipalmitoyl phosphatidate => Phosphate + 1,2-dipalmitoylglycerol
Diacylglycerol O-acyltransferase (EC 2.3.1.20)
  genes: Phpat.006G099200.1, Phpat.015G089800.1, Phpat.009G091900.1, Phpat.017G077200.1, Phpat.014G064200.1, Phpat.022G071500.1, Phpat.014G077300.1
  Butyryl-CoA + 1,2-dibutyrin <=> CoA + Tributyrin

Class: Lipids

MetaCyc pathways covered: diacylglycerol and triacylglycerol biosynthesis